(R)-mevalonate biosynthesis in Culex quinquefasciatus

Class: Metabolic intermediate biosynthesis. Proteins placed by automatic annotation (unreviewed entries).

Sub-pathway: (R)-mevalonate from acetyl-CoA
Step 2 of 3: hydroxymethylglutaryl-CoA synthase (EC 2.3.3.10). Genes: 6032794 (B0W3P9)
  acetoacetyl-CoA + acetyl-CoA + H2O = (3S)-3-hydroxy-3-methylglutaryl-CoA + CoA + H(+) [RHEA:10188]
Step 3 of 3: hydroxymethylglutaryl-CoA reductase (NADPH) (EC 1.1.1.34). Genes: 6035549 (B0WAH3)
  (R)-mevalonate + 2 NADP(+) + CoA = (3S)-3-hydroxy-3-methylglutaryl-CoA + 2 NADPH + 2 H(+) [RHEA:15989]
